Guanine degradation in Pandoraea anhela

Class: Purine metabolism. Proteins placed by automatic annotation (unreviewed entries).

Sub-pathway: xanthine from guanine
Step 1 of 1: guanine deaminase (EC 3.5.4.3). Genes: PAN31108_01372 (A0A5E4TFQ0)
  guanine + H2O + H(+) = xanthine + NH4(+) [RHEA:14665]
